Chlorophyll degradation in Theobroma cacao

Class: Porphyrin-containing compound metabolism. Proteins placed by automatic annotation (unreviewed entries).

Member: chlorophyllase (EC 3.1.1.14). Genes: TCM_020693 (A0A061EMB5)
  a chlorophyll + H2O = a chlorophyllide + phytol + H(+) [RHEA:19605]
